Pyruvate oxidation in Hydrogenobacter thermophilus TK-6

Genome GCF_000164905.1 (Aquificota); 7 of 10 orthologous groups present.

- AcoB, Pyruvate/2-oxoglutarate/acetoin dehydrogenase complex, dehydrogenase (E1) component, beta subunit (COG0022; EC 1.2.4.1): HYDTH_RS07520 (WP_012964124.1, 324 aa)
  N(6)-[(R)-lipoyl]-L-lysyl-[protein] + pyruvate + H(+) = N(6)-[(R)-S(8)-acetyldihydrolipoyl]-L-lysyl-[protein] + CO2
- AceF, Pyruvate/2-oxoglutarate dehydrogenase complex, dihydrolipoamide acyltransferase (E2) component (COG0508; EC 2.3.1.12): HYDTH_RS07525 (WP_012964125.1, 414 aa)
  N(6)-[(R)-dihydrolipoyl]-L-lysyl-[protein] + acetyl-CoA = N(6)-[(R)-S(8)-acetyldihydrolipoyl]-L-lysyl-[protein] + CoA
- PorA, Pyruvate:ferredoxin oxidoreductase or related 2-oxoacid:ferredoxin oxidoreductase, alpha subunit (COG0674; EC 1.2.7.1): HYDTH_RS05495 (WP_012963731.1, 607 aa), HYDTH_RS05505 (WP_012963733.1, 389 aa), HYDTH_RS07815 (WP_012964182.1, 400 aa)
  2 oxidized [2Fe-2S]-[ferredoxin] + pyruvate + CoA = 2 reduced [2Fe-2S]-[ferredoxin] + acetyl-CoA + CO2 + H(+)
- PorB, Pyruvate:ferredoxin oxidoreductase or related 2-oxoacid:ferredoxin oxidoreductase, beta subunit (COG1013; EC 1.2.7.1): HYDTH_RS05490 (WP_012963730.1, 295 aa), HYDTH_RS05510 (WP_012963734.1, 288 aa), HYDTH_RS07810 (WP_012964181.1, 286 aa)
  2 oxidized [2Fe-2S]-[ferredoxin] + pyruvate + CoA = 2 reduced [2Fe-2S]-[ferredoxin] + acetyl-CoA + CO2 + H(+)
- PorG, Pyruvate:ferredoxin oxidoreductase or related 2-oxoacid:ferredoxin oxidoreductase, gamma subunit (COG1014; EC 1.2.7.1): HYDTH_RS05495 (WP_012963731.1, 607 aa), HYDTH_RS05515 (WP_012963735.1, 227 aa), HYDTH_RS07805 (WP_012964180.1, 237 aa)
  2 oxidized [2Fe-2S]-[ferredoxin] + pyruvate + CoA = 2 reduced [2Fe-2S]-[ferredoxin] + acetyl-CoA + CO2 + H(+)
- AcoA, TPP-dependent pyruvate or acetoin dehydrogenase subunit alpha (COG1071; EC 1.2.4.1): HYDTH_RS07515 (WP_012964123.1, 323 aa)
  N(6)-[(R)-lipoyl]-L-lysyl-[protein] + pyruvate + H(+) = N(6)-[(R)-S(8)-acetyldihydrolipoyl]-L-lysyl-[protein] + CO2
- PorD, Pyruvate:ferredoxin oxidoreductase or related 2-oxoacid:ferredoxin oxidoreductase, delta subunit (COG1144; EC 1.2.7.1): HYDTH_RS05520 (WP_012963736.1, 74 aa), HYDTH_RS07825 (WP_012964184.1, 76 aa)
  2 oxidized [2Fe-2S]-[ferredoxin] + pyruvate + CoA = 2 reduced [2Fe-2S]-[ferredoxin] + acetyl-CoA + CO2 + H(+)
Not found in this genome: PflD (COG1882), AceE (COG2609), PDC1 (COG3961)
